Organism: Cenchrus purpureus
Source: MapMan bin assignment (PLAZA 5.0)

Genes assigned to this bin (33):
GWHGAORA001650, GWHGAORA001677, GWHGAORA002579, GWHGAORA006664, GWHGAORA008673, GWHGAORA008821, GWHGAORA009149, GWHGAORA011647, GWHGAORA019292, GWHGAORA020964, GWHGAORA021121, GWHGAORA024127, GWHGAORA025668, GWHGAORA025794, GWHGAORA028918, GWHGAORA028937, GWHGAORA030537, GWHGAORA032818, GWHGAORA037530, GWHGAORA042199, GWHGAORA042377, GWHGAORA045855, GWHGAORA047117, GWHGAORA047471, GWHGAORA049108,
GWHGAORA049120, GWHGAORA051349, GWHGAORA057600, GWHGAORA059547, GWHGAORA061208, GWHGAORA061274, GWHGAORA063325, GWHGAORA063465

MapMan bin: Protein modification > phosphorylation > atypical protein kinase (ABC1)
Identifier: 18.4.22
Parent bin: Protein modification > phosphorylation
